Pathway: beta-Alanine metabolism - Alkalicoccobacillus gibsonii
KEGG pathway bgi00410
Organism: Alkalicoccobacillus gibsonii (Prokaryotes > Bacteria > Bacilli > Alkalicoccobacillus)
Projected from a reference pathway through KEGG orthologs, so not all of it need apply to this organism.
Class: Metabolism > Metabolism of other amino acids

Reactions
3-Oxopropanoate => Acetyl-CoA. 3-Oxopropanoate + CoA + NAD+ <=> Acetyl-CoA + CO2 + NADH + H+ (R00705, EC 1.2.1.18, 1.2.1.27). Catalysed by malonate-semialdehyde dehydrogenase (acetylating) / methylmalonate-semialdehyde dehydrogenase: BGM20_14150.
3-Oxopropanoate => Acetyl-CoA. 3-Oxopropanoate + CoA + NADP+ <=> Acetyl-CoA + CO2 + NADPH + H+ (R00706, EC 1.2.1.18). Catalysed by malonate-semialdehyde dehydrogenase (acetylating) / methylmalonate-semialdehyde dehydrogenase: BGM20_14150.
beta-Alanine <=> 3-Oxopropanoate. beta-Alanine + 2-Oxoglutarate <=> 3-Oxopropanoate + L-Glutamate (R00908, EC 2.6.1.19). Catalysed by 4-aminobutyrate aminotransferase / (S)-3-amino-2-methylpropionate transaminase / 5-aminovalerate transaminase: BGM20_17025.
beta-Alanine => Pantothenate. ATP + (R)-Pantoate + beta-Alanine <=> AMP + Diphosphate + Pantothenate (R02473, EC 6.3.2.1). Catalysed by pantoate--beta-alanine ligase: BGM20_04925.
L-Aspartate => beta-Alanine. L-Aspartate <=> beta-Alanine + CO2 (R00489, EC 4.1.1.11). Catalysed by aspartate 1-decarboxylase: BGM20_04920.
3-Aminopropanal => beta-Alanine. 3-Aminopropanal + NAD+ + H2O <=> beta-Alanine + NADH + H+ (R00904, EC 1.2.1.3). Catalysed by aldehyde dehydrogenase (NAD+): BGM20_13245, BGM20_14200, BGM20_13695, BGM20_04240.
4-Aminobutyraldehyde => 4-Aminobutanoate. 4-Aminobutyraldehyde + NAD+ + H2O <=> 4-Aminobutanoate + NADH + H+ (R02549, EC 1.2.1.3). Catalysed by aldehyde dehydrogenase (NAD+): BGM20_13245, BGM20_14200, BGM20_13695, BGM20_04240.
